A KEGG organism pathway
Organism: Haloterrigena turkmenica (Prokaryotes > Archaea > Methanobacteriota > Haloterrigena)
Genes are placed on KEGG's reference pathway by orthology. The organism may not use every step.

## Reactions
* Anthranilate => Anthraniloyl-CoA. ATP + Anthranilate + CoA <=> AMP + Diphosphate + Anthraniloyl-CoA (R00982, EC 6.2.1.32). Catalysed by 2-aminobenzoate-CoA ligase: Htur_4177.
* Benzoyl phosphate => Benzoate. Benzoyl phosphate + H2O <=> Benzoate + Orthophosphate (R01421, EC 3.6.1.7). Catalysed by acylphosphatase: Htur_2447.
* 4-Hydroxyphenylglyoxylate => 4-Hydroxybenzaldehyde. 4-Hydroxyphenylglyoxylate <=> 4-Hydroxybenzaldehyde + CO2 (R02672, EC 4.1.1.7). Catalysed by benzoylformate decarboxylase: Htur_1973.
* alpha-Oxo-benzeneacetic acid => Benzaldehyde. alpha-Oxo-benzeneacetic acid <=> Benzaldehyde + CO2 (R01764, EC 4.1.1.7). Catalysed by benzoylformate decarboxylase: Htur_1973.
* Benzamide => Benzoate. Benzamide + H2O <=> Benzoate + Ammonia (R05590, EC 3.5.1.4). Catalysed by amidase: Htur_4354.

Name of this pathway: Aminobenzoate degradation - Haloterrigena turkmenica
KEGG pathway htu00627
Class: Metabolism > Xenobiotics biodegradation and metabolism
